FAD biosynthesis in Sunxiuqinia elliptica

Class: Cofactor biosynthesis. Proteins placed by automatic annotation (unreviewed entries).

Sub-pathway: FAD from FMN
Step 1 of 1: FAD synthase (EC 2.7.7.2); riboflavin kinase (EC 2.7.1.26). Genes: SAMN05216283_102241 (A0A1I2EW90)
  FMN + ATP + H(+) = FAD + diphosphate [RHEA:17237]
  riboflavin + ATP = FMN + ADP + H(+) [RHEA:14357]
